LPS core biosynthesis in Alistipes putredinis DSM 17216

Class: Bacterial outer membrane biogenesis. Proteins placed by automatic annotation (unreviewed entries).

Member: lipid IVA 3-deoxy-D-manno-octulosonic acid transferase (EC 2.4.99.12). Genes: waaA (ALIPUT_00713, B0MUK6)
  lipid IVA (E. coli) + CMP-3-deoxy-beta-D-manno-octulosonate = alpha-Kdo-(2->6)-lipid IVA (E. coli) + CMP + H(+) [RHEA:28066]
